One subsystem of EMBL GEMs Kaistia granuli DSM 23481 Ko04, a genome-scale metabolic model of Kaistia granuli DSM 23481 Ko04: 8 reactions and 11 genes.
The model file names no subsystems; reactions are grouped by the subsystem or pathway that their identifiers have in BiGG, VMH, KEGG or MetaCyc, so a group may be only a fragment of its pathway.

1. Alanine glyoxylate aminotransferase  irreversible, EC 2.6.1.44
   L-Alanine + Glyoxylate ⇌ Glycine + Pyruvate  (cytosol)
   Genes: WP_018183857.1

2. Glycine hydroxymethyltransferase, reversible, EC 2.1.2.1
   L-Serine + 5,6,7,8-Tetrahydrofolate ⇌ Glycine + H2O + 5,10-Methylenetetrahydrofolate  (cytosol)
   Genes: WP_018181793.1

3. Glycerate kinase, EC 2.7.1.31
   ATP + (R)-Glycerate → D-Glycerate 2-phosphate + ADP + H+  (cytosol)
   Genes: WP_018182027.1

4. Phosphoglycerate dehydrogenase, EC 1.1.1.95
   3-Phospho-D-glycerate + NAD+ → 3-Phosphohydroxypyruvate + H+ + NADH  (cytosol)
   Genes: WP_018181284.1 or WP_018183463.1 or WP_018184216.1 or WP_018184644.1

5. Phosphoserine transaminase, EC 2.6.1.52
   3-Phosphohydroxypyruvate + L-Glutamate → 2-Oxoglutarate + O-Phospho-L-serine  (cytosol)
   Genes: WP_018181285.1

6. Phosphoserine phosphatase (L-serine), EC 3.1.3.3
   H2O + O-Phospho-L-serine → Phosphate + L-Serine  (cytosol)
   Genes: WP_018183480.1

7. L-serine deaminase, EC 4.3.1.19
   L-Serine → Ammonium + Pyruvate  (cytosol)
   Genes: WP_018183218.1 or WP_026304097.1

8. L-threonine dehydrogenase, EC 1.1.1.103
   NAD+ + L-Threonine → L-2-Amino-3-oxobutanoate + H+ + NADH  (cytosol)

Genes: WP_018183857.1, WP_018181793.1, WP_018182027.1, WP_018181284.1, WP_018183463.1, WP_018184216.1, WP_018184644.1, WP_018181285.1, WP_018183480.1, WP_018183218.1, WP_026304097.1

Subsystem: Glycine and Serine Metabolism